# Fgfr1
Organism: Rattus norvegicus (translated from human by orthology)
Modification: phosphorylation
Evidence: text mining, prediction, high-throughput screens or automatic expansion of pathway diagrams; not curated as such by hand; the effect may be indirect

Proteins and sites reported downstream:
1. Bcar1: Tyr169 [PhosphoNetworks]; Tyr263 [PhosphoNetworks]; Tyr271 [PhosphoNetworks]; Tyr291 [PhosphoNetworks]; Tyr365 [PhosphoNetworks]; Tyr385 [PhosphoNetworks]; Tyr391 [PhosphoNetworks]; Tyr485 [PhosphoNetworks]
2. Eif2s1: Ser52 [Sparser; PMID 30564125]
3. Fgfr2: Tyr789 [KEA; PMID 17570479]
4. Grk2: Ser670 [Sparser; PMID 17437535]
5. Gsk3b: Ser9 [Sparser; PMID 21277352]
6. Mtor: Ser2448 [REACH; PMID 19285959]
7. Pgam1: Tyr26 [REACH, Sparser; PMID 30087897]